One subsystem of AGORA2 Anaerostipes caccae ERR2221232, a genome-scale metabolic model of Anaerostipes caccae ERR2221232, version 2.01: 3 reactions and 7 genes.

reaction | equation | compartment | EC | gene rule | PMID
prephenate dehydrogenase | NAD+ + Prephenate => 3-(4-hydroxyphenyl)pyruvate + CO2 + NADH | cytosol | 1.3.1.12 | ERR2221232.contigs.RAST.CDS.3212 | -
Tyrosine Transaminase | 2-Oxoglutarate + L-tyrosine <=> 3-(4-hydroxyphenyl)pyruvate + L-glutamate | cytosol | 2.6.1.1, 2.6.1.5, 2.6.1.57, 2.6.1.9 | (ERR2221232.contigs.RAST.CDS.1657 or ERR2221232.contigs.RAST.CDS.2120 or ERR2221232.contigs.RAST.CDS.431 or ERR2221232.contigs.RAST.CDS.2121 or ERR2221232.contigs.RAST.CDS.1506) or ERR2221232.contigs.RAST.CDS.431 or (unknown gene and ERR2221232.contigs.RAST.CDS.432) | -
PrephenateNADP+ oxidoreductase(decarboxylating) | NADP+ + Prephenate => 3-(4-hydroxyphenyl)pyruvate + CO2 + NADPH | cytosol | 1.3.1.13 | ERR2221232.contigs.RAST.CDS.3212 | -

Genes: ERR2221232.contigs.RAST.CDS.3212, ERR2221232.contigs.RAST.CDS.1657, ERR2221232.contigs.RAST.CDS.2120, ERR2221232.contigs.RAST.CDS.431, ERR2221232.contigs.RAST.CDS.2121, ERR2221232.contigs.RAST.CDS.1506, ERR2221232.contigs.RAST.CDS.432

Subsystem: Tyrosine metabolism